Nitrotoluene degradation - Agrobacterium cucumeris
KEGG pathway acuc00633
Organism: Agrobacterium cucumeris (Prokaryotes > Bacteria > Alphaproteobacteria > Agrobacterium)
Derived from the reference map by orthology, which does not show that the pathway is active here.
Class: Metabolism > Xenobiotics biodegradation and metabolism

## Reactions
- Trinitrotoluene => 4-Hydroxylamino-2,6-dinitrotoluene. Trinitrotoluene + 2 NADPH + 2 H+ <=> 4-Hydroxylamino-2,6-dinitrotoluene + 2 NADP+ + H2O (R08014, EC 1.-.-.-). Catalysed by N-ethylmaleimide reductase: KZ699_09405.
- Trinitrotoluene => 4-Hydroxylamino-2,6-dinitrotoluene. Trinitrotoluene + 2 NADH + 2 H+ <=> 4-Hydroxylamino-2,6-dinitrotoluene + 2 NAD+ + H2O (R08017, EC 1.-.-.-). Catalysed by N-ethylmaleimide reductase: KZ699_09405.
- Trinitrotoluene => 2-Hydroxylamino-4,6-dinitrotoluene. Trinitrotoluene + 2 NADH + 2 H+ <=> 2-Hydroxylamino-4,6-dinitrotoluene + 2 NAD+ + H2O (R08042, EC 1.-.-.-). Catalysed by N-ethylmaleimide reductase: KZ699_09405.
